A KEGG organism pathway
Organism: Porifericola rhodea (Prokaryotes > Bacteria > Bacteroidota > Porifericola)
Derived from the reference map by orthology, which does not show that the pathway is active here.

Reaction sequence 1 (genes listed for only part of it):
Step 1: GTP => 2,5-Diamino-6-(5-phospho-D-ribosylamino)pyrimidin-4(3H)-one. GTP + 4 H2O <=> Formate + 2,5-Diamino-6-(5-phospho-D-ribosylamino)pyrimidin-4(3H)-one + 2 Orthophosphate (R00425, EC 3.5.4.25). Catalysed by 3,4-dihydroxy 2-butanone 4-phosphate synthase / GTP cyclohydrolase II: ribB (PZB74_17785).
Step 2: 2,5-Diamino-6-(5-phospho-D-ribosylamino)pyrimidin-4(3H)-one => 5-Amino-6-(5'-phosphoribosylamino)uracil. 2,5-Diamino-6-(5-phospho-D-ribosylamino)pyrimidin-4(3H)-one + H2O <=> 5-Amino-6-(5'-phosphoribosylamino)uracil + Ammonia (R03459, EC 3.5.4.26). Catalysed by diaminohydroxyphosphoribosylaminopyrimidine deaminase / 5-amino-6-(5-phosphoribosylamino)uracil reductase: PZB74_00905, PZB74_07225.
Step 3: 5-Amino-6-(5'-phosphoribosylamino)uracil => 5-Amino-6-(5'-phospho-D-ribitylamino)uracil. 5-Amino-6-(5'-phospho-D-ribitylamino)uracil + NADP+ <=> 5-Amino-6-(5'-phosphoribosylamino)uracil + NADPH + H+ (R03458, EC 1.1.1.193). Catalysed by diaminohydroxyphosphoribosylaminopyrimidine deaminase / 5-amino-6-(5-phosphoribosylamino)uracil reductase: PZB74_00905, PZB74_07225.
Step 4: 5-Amino-6-(5'-phospho-D-ribitylamino)uracil => 5-Amino-6-(1-D-ribitylamino)uracil. Reaction R07280. No gene is listed for this step.
Step 5: New starting compound: D-Ribulose 5-phosphate => L-3,4-Dihydroxybutan-2-one 4-phosphate. D-Ribulose 5-phosphate <=> L-3,4-Dihydroxybutan-2-one 4-phosphate + Formate (R07281, EC 4.1.99.12). Catalysed by 3,4-dihydroxy 2-butanone 4-phosphate synthase / GTP cyclohydrolase II: ribB.
Step 6: 5-Amino-6-(1-D-ribitylamino)uracil + L-3,4-Dihydroxybutan-2-one 4-phosphate => 6,7-Dimethyl-8-(D-ribityl)lumazine. 5-Amino-6-(1-D-ribitylamino)uracil + L-3,4-Dihydroxybutan-2-one 4-phosphate <=> 6,7-Dimethyl-8-(D-ribityl)lumazine + 2 H2O + Orthophosphate (R04457, EC 2.5.1.78). Catalysed by 6,7-dimethyl-8-ribityllumazine synthase: ribH (PZB74_04615).
Step 7: 6,7-Dimethyl-8-(D-ribityl)lumazine => Riboflavin. 2 6,7-Dimethyl-8-(D-ribityl)lumazine <=> Riboflavin + 5-Amino-6-(1-D-ribitylamino)uracil (R00066, EC 2.5.1.9). Catalysed by riboflavin synthase: PZB74_12575.
Step 8: Riboflavin => FMN. ATP + Riboflavin <=> ADP + FMN (R00549, EC 2.7.1.26). Catalysed by riboflavin kinase / FMN adenylyltransferase: PZB74_12955.
Step 9: FMN => FAD. ATP + FMN <=> Diphosphate + FAD (R00161, EC 2.7.7.2). Catalysed by riboflavin kinase / FMN adenylyltransferase: PZB74_12955.

The pathway described above: Riboflavin metabolism - Porifericola rhodea
KEGG pathway prho00740
Class: Metabolism > Metabolism of cofactors and vitamins
